Gut microbiome atlas model msp_0191: Tryptophan metabolism
Organism: unclassified Butyricimonas (metagenomic species pangenome msp_0191)
6 reactions.
The model file names no subsystems; reactions are grouped by the subsystem or pathway that their identifiers have in BiGG, VMH, KEGG or MetaCyc, so a group may be only a fragment of its pathway.

- H2O + L-Tryptophan → NH3 + Pyruvate + indol in the cytosol. L-Tryotophan indole-lyase (deaminating) (EC 4.1.99.1), no gene assigned.
- O2 + L-Tryptophan → H2O + CO2 + Indole-3-acetamide in the cytosol. L-Tryptophan:oxygen 2-oxidoreductase(decarboxylating) (EC 1.13.12.3), no gene assigned.
- H2O + Indole-3-acetamide → NH3 + Indoleacetate in the cytosol. Indole-3-acetamide amidohydrolase (EC 3.5.1.4), no gene assigned.
- H2O + NAD + Indoleacetaldehyde → NADH + 2 H+ + Indoleacetate in the cytosol. Indole-3-acetaldehyde:NAD+ oxidoreductase (EC 1.2.1.3), no gene assigned.
- H2O + NAD + 5-Hydroxyindoleacetaldehyde → NADH + 2 H+ + 5-Hydroxyindoleacetate in the cytosol. 5-Hydroxyindoleacetaldehyde:NAD+ oxidoreductase (EC 1.2.1.3), no gene assigned.
- 4 O2 + 2 3-Hydroxyanthranilate → 2 H2O2 + 2 O2- + Cinnavalininate in the cytosol. Hydorogen-peroxide:hydrogen-peroxide oxidoreductase (EC 1.11.1.6), no gene assigned.